Aminoacyl-tRNA synthetases in Pirellulimonas nuda Pla175

Genome GCF_007750855.1 (Planctomycetota); 22 of 26 orthologous groups present.

- AlaS, Alanyl-tRNA synthetase (COG0013; EC 6.1.1.7): Pla175_RS03175 (WP_145281250.1, 944 aa)
  tRNA(Ala) + L-alanine + ATP = L-alanyl-tRNA(Ala) + AMP + diphosphate
- AsnS, Aspartyl/asparaginyl-tRNA synthetase (COG0017; EC 6.1.1.22): Pla175_RS00510 (WP_145280259.1, 464 aa)
  tRNA(Asn) + L-asparagine + ATP = L-asparaginyl-tRNA(Asn) + AMP + diphosphate + H(+)
- ArgS, Arginyl-tRNA synthetase (COG0018; EC 6.1.1.19): Pla175_RS21100 (WP_145290201.1, 651 aa)
  tRNA(Arg) + L-arginine + ATP = L-arginyl-tRNA(Arg) + AMP + diphosphate
- AspS, Aspartyl-tRNA synthetase (COG0173; EC 6.1.1.12): Pla175_RS20320 (WP_145289749.1, 590 aa)
  tRNA(Asp) + L-aspartate + ATP = L-aspartyl-tRNA(Asp) + AMP + diphosphate
- CysS, Cysteinyl-tRNA synthetase (COG0215; EC 6.1.1.16): Pla175_RS07820 (WP_197527339.1, 575 aa)
  tRNA(Cys) + L-cysteine + ATP = L-cysteinyl-tRNA(Cys) + AMP + diphosphate
- GatA, Asp-tRNAAsn/Glu-tRNAGln amidotransferase A subunit or related amidase (COG0154; EC 6.3.5.7): Pla175_RS10130 (WP_145283814.1, 505 aa), Pla175_RS22635 (WP_145291041.1, 520 aa)
  L-glutamyl-tRNA(Gln) + L-glutamine + ATP + H2O = L-glutaminyl-tRNA(Gln) + L-glutamate + ADP + phosphate + H(+)
- GatB, Asp-tRNAAsn/Glu-tRNAGln amidotransferase B subunit (COG0064): Pla175_RS10120 (WP_145283809.1, 492 aa)
- GatC, Asp-tRNAAsn/Glu-tRNAGln amidotransferase C subunit (COG0721): Pla175_RS10135 (WP_145283816.1, 96 aa)
- GRS1, Glycyl-tRNA synthetase (COG0423; EC 6.1.1.14): Pla175_RS07435 (WP_145282717.1, 484 aa)
  tRNA(Gly) + glycine + ATP = glycyl-tRNA(Gly) + AMP + diphosphate
- HisS, Histidyl-tRNA synthetase (COG0124; EC 6.1.1.21): Pla175_RS00560 (WP_145280275.1, 448 aa)
  tRNA(His) + L-histidine + ATP = L-histidyl-tRNA(His) + AMP + diphosphate + H(+)
- IleS, Isoleucyl-tRNA synthetase (COG0060; EC 6.1.1.5): Pla175_RS19945 (WP_145289535.1, 1211 aa)
  tRNA(Ile) + L-isoleucine + ATP = L-isoleucyl-tRNA(Ile) + AMP + diphosphate
- LeuS, Leucyl-tRNA synthetase (COG0495; EC 6.1.1.4): Pla175_RS20635 (WP_145289927.1, 899 aa)
  tRNA(Leu) + L-leucine + ATP = L-leucyl-tRNA(Leu) + AMP + diphosphate
- LysU, Lysyl-tRNA synthetase (class II) (COG1190; EC 6.1.1.6): Pla175_RS18275 (WP_145288512.1, 543 aa)
  tRNA(Lys) + L-lysine + ATP = L-lysyl-tRNA(Lys) + AMP + diphosphate
- MetG, Methionyl-tRNA synthetase (COG0143; EC 6.1.1.10): Pla175_RS25160 (WP_145291835.1, 689 aa)
  tRNA(Met) + L-methionine + ATP = L-methionyl-tRNA(Met) + AMP + diphosphate
- PheS, Phenylalanyl-tRNA synthetase alpha subunit (COG0016; EC 6.1.1.20): Pla175_RS19405 (WP_145289192.1, 370 aa)
  tRNA(Phe) + L-phenylalanine + ATP = L-phenylalanyl-tRNA(Phe) + AMP + diphosphate + H(+)
- PheT, Phenylalanyl-tRNA synthetase beta subunit (COG0072; EC 6.1.1.20): Pla175_RS19400 (WP_145289189.1, 672 aa)
  tRNA(Phe) + L-phenylalanine + ATP = L-phenylalanyl-tRNA(Phe) + AMP + diphosphate + H(+)
- ProS, Prolyl-tRNA synthetase (COG0442; EC 6.1.1.15): Pla175_RS04245 (WP_145281450.1, 498 aa)
  tRNA(Pro) + L-proline + ATP = L-prolyl-tRNA(Pro) + AMP + diphosphate
- SerS, Seryl-tRNA synthetase (COG0172; EC 6.1.1.11): Pla175_RS22805 (WP_145291105.1, 432 aa)
  (1) tRNA(Ser) + L-serine + ATP = L-seryl-tRNA(Ser) + AMP + diphosphate + H(+). (2) tRNA(Sec) + L-serine + ATP = L-seryl-tRNA(Sec) + AMP + diphosphate + H(+)
- TrpS, Tryptophanyl-tRNA synthetase (COG0180; EC 6.1.1.2): Pla175_RS17485 (WP_145288048.1, 323 aa)
  tRNA(Trp) + L-tryptophan + ATP = L-tryptophyl-tRNA(Trp) + AMP + diphosphate + H(+)
- TyrS, Tyrosyl-tRNA synthetase (COG0162; EC 6.1.1.1): Pla175_RS16130 (WP_145287233.1, 426 aa)
  tRNA(Tyr) + L-tyrosine + ATP = L-tyrosyl-tRNA(Tyr) + AMP + diphosphate + H(+)
- ThrS, Threonyl-tRNA synthetase (COG0441; EC 6.1.1.3): Pla175_RS21025 (WP_145292222.1, 670 aa)
  tRNA(Thr) + L-threonine + ATP = L-threonyl-tRNA(Thr) + AMP + diphosphate + H(+)
- ValS, Valyl-tRNA synthetase (COG0525; EC 6.1.1.9): Pla175_RS22000 (WP_145290745.1, 1038 aa)
  tRNA(Val) + L-valine + ATP = L-valyl-tRNA(Val) + AMP + diphosphate
Not found in this genome: GlyS (COG0751), GlyQ (COG0752), LysS (COG1384), SepRS (COG2024)
